Purine and Pyrimidine Biosynthesis in Treponema brennaborense DSM 12168
Subsystem of EMBL GEMs Treponema brennaborense DSM 12168, a genome-scale metabolic model of Treponema brennaborense DSM 12168. It holds 19 reactions and 18 genes.
The model file names no subsystems; reactions are grouped by the subsystem or pathway that their identifiers have in BiGG, VMH, KEGG or MetaCyc, so a group may be only a fragment of its pathway.

1. Adenylosuccinate synthase, EC 6.3.4.4
   L-Aspartate + GTP + IMP -> N6-(1,2-Dicarboxyethyl)-AMP + GDP + 2 H+ + Phosphate  (cytosol)
   Genes: WP_013759007.1

2. Adenylsuccinate lyase, EC 4.3.2.2
   N6-(1,2-Dicarboxyethyl)-AMP <-> AMP + Fumarate  (cytosol)
   Genes: WP_013758801.1

3. Adenylosuccinate lyase, EC 4.3.2.2
   (S)-2-[5-Amino-1-(5-phospho-D-ribosyl)imidazole-4-carboxamido]succinate <-> 5-Amino-1-(5-Phospho-D-ribosyl)imidazole-4-carboxamide + Fumarate  (cytosol)
   Genes: WP_013758801.1

4. Phosphoribosylaminoimidazolecarboxamide formyltransferase, EC 2.1.2.3
   10-Formyltetrahydrofolate + 5-Amino-1-(5-Phospho-D-ribosyl)imidazole-4-carboxamide <-> 5-Formamido-1-(5-phospho-D-ribosyl)imidazole-4-carboxamide + 5,6,7,8-Tetrahydrofolate  (cytosol)
   Genes: WP_013757711.1

5. IMP cyclohydrolase, EC 3.5.4.10
   H2O + IMP <-> 5-Formamido-1-(5-phospho-D-ribosyl)imidazole-4-carboxamide  (cytosol)
   Genes: WP_013757711.1

6. Phosphoribosylglycinamide formyltransferase, EC 2.1.2.2
   10-Formyltetrahydrofolate + N1-(5-Phospho-D-ribosyl)glycinamide <-> N2-Formyl-N1-(5-phospho-D-ribosyl)glycinamide + H+ + 5,6,7,8-Tetrahydrofolate  (cytosol)
   Genes: WP_052296201.1

7. Phosphoribosylformylglycinamidine synthase, EC 6.3.5.3
   ATP + N2-Formyl-N1-(5-phospho-D-ribosyl)glycinamide + L-Glutamine + H2O -> ADP + 2-(Formamido)-N1-(5-phospho-D-ribosyl)acetamidine + L-Glutamate + H+ + Phosphate  (cytosol)
   Genes: WP_013759255.1

8. Phosphoribosylaminoimidazole synthase, EC 6.3.3.1
   ATP + 2-(Formamido)-N1-(5-phospho-D-ribosyl)acetamidine -> ADP + 5-amino-1-(5-phospho-D-ribosyl)imidazole + 2 H+ + Phosphate  (cytosol)
   Genes: WP_013757816.1

9. Aspartate carbamoyltransferase, EC 2.1.3.2
   L-Aspartate + Carbamoyl phosphate -> N-Carbamoyl-L-aspartate + H+ + Phosphate  (cytosol)
   Genes: WP_013757653.1 and WP_013757654.1

10. Dihydroorotase, EC 3.5.2.3
   (S)-Dihydroorotate + H2O <-> N-Carbamoyl-L-aspartate + H+  (cytosol)
   Genes: WP_013757652.1

11. CTP synthase (glutamine), EC 6.3.4.2
   ATP + L-Glutamine + H2O + UTP -> ADP + CTP + L-Glutamate + 2 H+ + Phosphate  (cytosol)
   Genes: WP_013758030.1 or WP_013758215.1

12. Dihydoorotic acid dehydrogenase  irreversible, EC 1.3.99.11
   (S)-Dihydroorotate + O2 -> Hydrogen peroxide + Orotate  (cytosol)

13. Orotate phosphoribosyltransferase, EC 2.4.2.10
   Orotidine 5'-phosphate + Diphosphate <-> Orotate + 5-Phospho-alpha-D-ribose 1-diphosphate  (cytosol)
   Genes: WP_013759624.1

14. Glutamine phosphoribosyldiphosphate amidotransferase, EC 2.4.2.14
   L-Glutamine + H2O + 5-Phospho-alpha-D-ribose 1-diphosphate -> L-Glutamate + Diphosphate + 5-Phospho-beta-D-ribosylamine  (cytosol)
   Genes: WP_013757815.1

15. Phosphoribosylglycinamide synthase, EC 6.3.4.13
   ATP + Glycine + 5-Phospho-beta-D-ribosylamine <-> ADP + N1-(5-Phospho-D-ribosyl)glycinamide + H+ + Phosphate  (cytosol)
   Genes: WP_013757567.1

16. IMP dehydrogenase, EC 1.1.1.205
   H2O + IMP + NAD+ -> H+ + NADH + Xanthosine 5'-phosphate  (cytosol)
   Genes: WP_013758950.1

17. GMP synthase, EC 6.3.5.2
   ATP + L-Glutamine + H2O + Xanthosine 5'-phosphate -> AMP + L-Glutamate + GMP + 2 H+ + Diphosphate  (cytosol)
   Genes: WP_013758214.1

18. Orotidine-5'-phosphate decarboxylase, EC 4.1.1.23
   H+ + Orotidine 5'-phosphate -> CO2 + UMP  (cytosol)
   Genes: WP_013757517.1

19. Phosphoribosylaminoimidazolesuccinocarboxamide synthase, EC 6.3.2.6
   5-amino-1-(5-phospho-D-ribosyl)imidazole-4-carboxylate + L-Aspartate + ATP -> (S)-2-[5-Amino-1-(5-phospho-D-ribosyl)imidazole-4-carboxamido]succinate + ADP + H+ + Phosphate  (cytosol)
   Genes: WP_041610601.1

Genes: WP_013758801.1, WP_013759007.1, WP_013757711.1, WP_013757653.1, WP_013757654.1, WP_013758030.1, WP_013758215.1, WP_013757652.1, WP_052296201.1, WP_013757815.1, WP_013758214.1, WP_013758950.1, WP_013757517.1, WP_013759624.1, WP_013757567.1, WP_013757816.1, WP_041610601.1, WP_013759255.1